Organism: Coffea canephora
Source: MapMan bin assignment (PLAZA 5.0)

Genes assigned to this bin (1):
- Cc02_g05980

MapMan bin: Chromatin organisation > DNA methylation > RNA-directed DNA methylation (RdDM) pathway > RDR2-polymerase accessory protein (CLSY1/2)
Identifier: 12.5.1.10
Parent bin: Chromatin organisation > DNA methylation > RNA-directed DNA methylation (RdDM) pathway
